# Biosynthesis of unsaturated fatty acids - Streptomyces tuirus
KEGG pathway stui01040
Organism: Streptomyces tuirus (Prokaryotes > Bacteria > Actinomycetota > Streptomyces)
The steps and any description are KEGG's general ones. This genome's genes are matched to them by orthology.
Class: Metabolism > Lipid metabolism

Reactions:
  Palmitoyl-CoA => Hexadecanoic acid. Palmitoyl-CoA + H2O <=> CoA + Hexadecanoic acid (R01274, EC 3.1.2.20). Catalysed by acyl-CoA thioesterase II: GCM10017668_07630, GCM10017668_24940.
  Octadecanoyl-[acyl-carrier protein] => Oleoyl-[acyl-carrier protein]. Octadecanoyl-[acyl-carrier protein] + 2 Reduced ferredoxin + Oxygen + 2 H+ <=> Oleoyl-[acyl-carrier protein] + 2 Oxidized ferredoxin + 2 H2O (R03370, EC 1.14.19.2). Catalysed by acyl-[acyl-carrier protein] desaturase: GCM10017668_60720.
  Stearoyl-CoA => Oleoyl-CoA. Stearoyl-CoA + 2 Ferrocytochrome b5 + Oxygen + 2 H+ <=> Oleoyl-CoA + 2 Ferricytochrome b5 + 2 H2O (R02222, EC 1.14.19.1). Catalysed by stearoyl-CoA desaturase (Delta-9 desaturase): GCM10017668_28390.
  Links Stearoyl-CoA and Oleoyl-CoA. Stearoyl-CoA + NADPH + H+ + Oxygen <=> Oleoyl-CoA + NADP+ + 2 H2O (R12048, EC 1.14.19.-). Catalysed by NADPH-dependent stearoyl-CoA 9-desaturase: GCM10017668_68870; stearoyl-CoA 9-desaturase NADPH oxidoreductase: GCM10017668_68880.
  Palmitoyl-CoA => Palmitoleoyl-CoA. Palmitoyl-CoA + 2 Ferrocytochrome b5 + Oxygen + 2 H+ <=> Palmitoleoyl-CoA + 2 Ferricytochrome b5 + 2 H2O (R12173, EC 1.14.19.1). Catalysed by stearoyl-CoA desaturase (Delta-9 desaturase): GCM10017668_28390.
